Staphyloxanthin biosynthesis in Haliscomenobacter hydrossis DSM 1100

Class: Carotenoid biosynthesis. Proteins placed by automatic annotation (unreviewed entries).

Other members. Genes: Halhy_0676 (F4L1P0)
